A KEGG organism pathway
Organism: Rodentibacter caecimuris (Prokaryotes > Bacteria > other Gammaproteobacteria > Rodentibacter)
Derived from the reference map by orthology, which does not show that the pathway is active here.

[Reactions]
- L-Leucine <=> 4-Methyl-2-oxopentanoate. L-Leucine + 2-Oxoglutarate <=> 4-Methyl-2-oxopentanoate + L-Glutamate (R01090, EC 2.6.1.42). Catalysed by branched-chain amino acid aminotransferase: FEE42_03405.
- Enzyme N6-(dihydrolipoyl)lysine => Enzyme N6-(lipoyl)lysine. Enzyme N6-(dihydrolipoyl)lysine + NAD+ <=> Enzyme N6-(lipoyl)lysine + NADH + H+ (R07618, EC 1.8.1.4). Catalysed by dihydrolipoyl dehydrogenase: lpdA (FEE42_00065).
- Acetyl-CoA <=> Acetoacetyl-CoA. 2 Acetyl-CoA <=> CoA + Acetoacetyl-CoA (R00238, EC 2.3.1.9). Catalysed by acetyl-CoA C-acetyltransferase: FEE42_09900.
- (S)-Methylmalonate semialdehyde => Methylmalonate. (S)-Methylmalonate semialdehyde + NAD+ + H2O <=> Methylmalonate + NADH + H+ (R03869, EC 1.2.1.3). Catalysed by aldehyde dehydrogenase (NAD+): FEE42_10915.
- L-Valine <=> 3-Methyl-2-oxobutanoic acid. L-Valine + 2-Oxoglutarate <=> 3-Methyl-2-oxobutanoic acid + L-Glutamate (R01214, EC 2.6.1.42). Catalysed by branched-chain amino acid aminotransferase: FEE42_03405.
- 2-Methyl-3-oxopropanoate => Propanoyl-CoA. 2-Methyl-3-oxopropanoate + CoA + NAD+ <=> Propanoyl-CoA + CO2 + NADH + H+ (R00922, EC 1.2.1.27). Catalysed by malonate-semialdehyde dehydrogenase (acetylating) / methylmalonate-semialdehyde dehydrogenase: FEE42_09965.
- L-Isoleucine <=> (S)-3-Methyl-2-oxopentanoic acid. L-Isoleucine + 2-Oxoglutarate <=> (S)-3-Methyl-2-oxopentanoic acid + L-Glutamate (R02199, EC 2.6.1.42). Catalysed by branched-chain amino acid aminotransferase: FEE42_03405.

[Compounds on the reference map, across all species]
Acetyl-CoA; Thiamin diphosphate; Succinyl-CoA; Propanoyl-CoA; L-Leucine; 3-Methyl-2-oxobutanoic acid; Acetoacetate; L-Valine; 4-Methyl-2-oxopentanoate; Acetoacetyl-CoA; 2-Methyl-3-oxopropanoate; (S)-3-Hydroxy-3-methylglutaryl-CoA; L-Isoleucine; 2-Methylpropanoyl-CoA; (S)-3-Methyl-2-oxopentanoic acid; (S)-Methylmalonyl-CoA; (R)-3-Amino-2-methylpropanoate; (R)-Methylmalonyl-CoA; Methylmalonate; 3-Methylbutanoyl-CoA; 3-Methylcrotonyl-CoA; 3-Methylglutaconyl-CoA; L-3-Aminoisobutanoate; 2-Methylacetoacetyl-CoA; 2-Methylbut-2-enoyl-CoA; 2-Methylprop-2-enoyl-CoA; (2S,3S)-3-Hydroxy-2-methylbutanoyl-CoA; Branched chain fatty acid; 3-Hydroxyisovaleryl-CoA; (S)-3-Hydroxyisobutyryl-CoA; (S)-3-Hydroxyisobutyrate; (S)-Methylmalonate semialdehyde; Enzyme N6-(lipoyl)lysine; Enzyme N6-(dihydrolipoyl)lysine; 3-Methyl-1-hydroxybutyl-ThPP; [Dihydrolipoyllysine-residue (2-methylpropanoyl)transferase] S-(3-methylbutanoyl)dihydrolipoyllysine; 2-Methyl-1-hydroxypropyl-ThPP; [Dihydrolipoyllysine-residue (2-methylpropanoyl)transferase] S-(2-methylpropanoyl)dihydrolipoyllysine; 2-Methyl-1-hydroxybutyl-ThPP; [Dihydrolipoyllysine-residue (2-methylpropanoyl)transferase] S-(2-methylbutanoyl)dihydrolipoyllysine; (S)-2-Methylbutanoyl-CoA; 3-Hydroxyisovalerate

The pathway described above: Valine, leucine and isoleucine degradation - Rodentibacter caecimuris
KEGG pathway rhey00280
Class: Metabolism > Amino acid metabolism

[Related pathways]
- Citrate cycle (TCA cycle); Pyrimidine metabolism; Valine, leucine and isoleucine biosynthesis; Propanoate metabolism; Terpenoid backbone biosynthesis
